Organism: Brachyspira hyodysenteriae WA1. Proteins placed by automatic annotation (unreviewed entries).

Other members. Genes: lspA (BHWA1_01925, A0A3B6VII5)

Pathway: lipoprotein biosynthesis (signal peptide cleavage) (protein modification) in Brachyspira hyodysenteriae WA1.
